Acarbose and validamycin biosynthesis - Corynebacterium argentoratense
KEGG pathway caz00525
Organism: Corynebacterium argentoratense (Prokaryotes > Bacteria > Actinomycetota > Corynebacterium)
Derived from the reference map by orthology, which does not show that the pathway is active here.
Class: Metabolism > Biosynthesis of other secondary metabolites

## Reactions
- D-Glucose 1-phosphate => dTDP-glucose. dTTP + D-Glucose 1-phosphate <=> Diphosphate + dTDP-glucose (R02328, EC 2.7.7.24). Catalysed by glucose-1-phosphate thymidylyltransferase: CARG_00740.
- dTDP-glucose => dTDP-4-oxo-6-deoxy-D-glucose. dTDP-glucose <=> dTDP-4-oxo-6-deoxy-D-glucose + H2O (R06513, EC 4.2.1.46). Catalysed by dTDP-glucose 4,6-dehydratase: CARG_00730.

## Compounds on the reference map, across all species
D-Glucose 1-phosphate; dTDP-glucose; dTDP-4-amino-4,6-dideoxy-D-glucose; Acarbose; dTDP-4-oxo-6-deoxy-D-glucose; Validamycin A; 2-epi-5-epi-Valiolone; 2-epi-5-epi-Valiolone 7-phosphate; 5-epi-Valiolone 7-phosphate; 5-epi-Valiolone; 2-Keto-5-epi-valiolone; Valienone; Valienone 7-phosphate; Salbostatin; Cetoniacytone A; Validoxylamine A; alpha-D-Sedoheptulopyranose 7-phosphate; Acarbose 7IV-phosphate; 5-epi-Valiolol 7-phosphate; 1-epi-Valienol 7-phosphate; 1,7-Diphospho-1-epi-valienol; NDP-1-epi-valienol 7-phosphate; dTDP-acarviose-7-phosphate; 1-epi-Valienol 1-phosphate; NDP-1-epi-valienol; Salbostatin 6'-phosphate; Validamine 7-phosphate; Validone 7-phosphate; Validoxylamine A 7'-phosphate; 2-Amino-5-epi-valiolone; 2-Aminovalienone; Cetoniacytone B; Validamycin B; Valienol 1-phosphate; GDP-valienol; Valienol 7-phosphate

## Related pathways
- Pentose phosphate pathway; Amino sugar and nucleotide sugar metabolism
